CMP-3-deoxy-D-manno-octulosonate biosynthesis in Prevotella nigrescens CC14M

Class: Nucleotide-sugar biosynthesis. Proteins placed by automatic annotation (unreviewed entries).

Sub-pathway: CMP-3-deoxy-D-manno-octulosonate from 3-deoxy-D-manno-octulosonate and CTP
Step 1 of 1: 3-deoxy-manno-octulosonate cytidylyltransferase (EC 2.7.7.38). Genes: kdsB (HMPREF1173_01120, V8CND6)
  3-deoxy-alpha-D-manno-oct-2-ulosonate + CTP = CMP-3-deoxy-beta-D-manno-octulosonate + diphosphate [RHEA:23448]
